Pathway: Carbon fixation pathways in prokaryotes - Beggiatoa leptomitoformis
KEGG pathway blep00720
Organism: Beggiatoa leptomitoformis (Prokaryotes > Bacteria > other Gammaproteobacteria > Beggiatoa)
Projected from a reference pathway through KEGG orthologs, so not all of it need apply to this organism.
Class: Metabolism > Energy metabolism

[Phosphate acetyltransferase-acetate kinase pathway, acetyl-CoA => acetate (module M00579, complete in this genome)]
Step 1: Acetyl-CoA <=> Acetyl phosphate. Acetyl-CoA + Orthophosphate <=> CoA + Acetyl phosphate (R00230, EC 2.3.1.8). Catalysed by phosphate acetyltransferase: AL038_13015.
Step 2: Acetyl phosphate <=> Acetate. ATP + Acetate <=> ADP + Acetyl phosphate (R00315, EC 2.7.2.1). Catalysed by acetate kinase: AL038_13020.

[Reductive citrate cycle (Arnon-Buchanan cycle) (module M00173, partly present)]
Step 1: Acetyl-CoA => Pyruvate. Reaction R01196 or R10866. No gene is listed for this step.
Step 2: Pyruvate => Phosphoenolpyruvate. ATP + Pyruvate + H2O <=> AMP + Phosphoenolpyruvate + Orthophosphate (R00199, EC 2.7.9.2). Catalysed by pyruvate, water dikinase: ppsA (AL038_10570). Alternatively: ATP + Pyruvate + Orthophosphate <=> AMP + Phosphoenolpyruvate + Diphosphate (R00206, EC 2.7.9.1). Catalysed by pyruvate, orthophosphate dikinase: AL038_06690.
Step 3: Phosphoenolpyruvate => Oxaloacetate. Orthophosphate + Oxaloacetate <=> H2O + Phosphoenolpyruvate + CO2 (R00345, EC 4.1.1.31). Catalysed by phosphoenolpyruvate carboxylase: AL038_14795.
Step 4: Oxaloacetate => (S)-Malate. (S)-Malate + NAD+ <=> Oxaloacetate + NADH + H+ (R00342, EC 1.1.1.37). Catalysed by malate dehydrogenase: AL038_03325.
Step 5: (S)-Malate <=> Fumarate. (S)-Malate <=> Fumarate + H2O (R01082, EC 4.2.1.2). Catalysed by fumarate hydratase, class I: AL038_09700.
Step 6: Fumarate <=> Succinate. Quinone + Succinate <=> Hydroquinone + Fumarate (R02164, EC 1.3.5.1). Catalysed by succinate dehydrogenase flavoprotein subunit: AL038_05500; succinate dehydrogenase iron-sulfur subunit: sdhB (AL038_05495); succinate dehydrogenase cytochrome b subunit: sdhC (AL038_05510); succinate dehydrogenase membrane anchor subunit: sdhD (AL038_05505).
Step 7: Succinate => Succinyl-CoA. ATP + Succinate + CoA <=> ADP + Orthophosphate + Succinyl-CoA (R00405, EC 6.2.1.5). Catalysed by succinyl-CoA synthetase alpha subunit: sucD (AL038_16370); succinyl-CoA synthetase beta subunit: sucC (AL038_16365).
Step 8: Succinyl-CoA => 2-Oxoglutarate. Reaction R01197. No gene is listed for this step.
Step 9: 2-Oxoglutarate => Isocitrate. Isocitrate + NADP+ <=> 2-Oxoglutarate + CO2 + NADPH + H+ (R00267, EC 1.1.1.42). Catalysed by isocitrate dehydrogenase: icd (AL038_06875).
Step 10: Isocitrate => cis-Aconitate. Isocitrate <=> cis-Aconitate + H2O (R01900, EC 4.2.1.3). Catalysed by aconitate hydratase 2 / 2-methylisocitrate dehydratase: acnB (AL038_04950).
Step 11: cis-Aconitate => Citrate. Citrate <=> cis-Aconitate + H2O (R01325, EC 4.2.1.3). Catalysed by aconitate hydratase 2 / 2-methylisocitrate dehydratase: acnB.
Step 12: Citrate => (3S)-Citryl-CoA. Reaction R01322. No gene is listed for this step.
Step 13: (3S)-Citryl-CoA => Oxaloacetate + Acetyl-CoA. Reaction R00354. No gene is listed for this step.

[Further reactions]
- Acetyl-CoA => Malonyl-CoA. ATP + Acetyl-CoA + HCO3- <=> ADP + Orthophosphate + Malonyl-CoA (R00742, EC 6.4.1.2). Catalysed by acetyl-CoA carboxylase, biotin carboxylase subunit: accC (AL038_13420); acetyl-CoA carboxylase carboxyl transferase subunit alpha: accA (AL038_08285); acetyl-CoA carboxylase carboxyl transferase subunit beta: AL038_13245; acetyl-CoA carboxylase biotin carboxyl carrier protein: AL038_13425.
- L-Malyl-CoA <=> Acetyl-CoA + Glyoxylate (R00473, EC 4.1.3.24). Catalysed by malyl-CoA/(S)-citramalyl-CoA lyase: AL038_08990.
- Propanoyl-CoA => L-erythro-3-Methylmalyl-CoA. Propanoyl-CoA + Glyoxylate <=> L-erythro-3-Methylmalyl-CoA (R00934, EC 4.1.3.24). Catalysed by malyl-CoA/(S)-citramalyl-CoA lyase: AL038_08990.
- (3S)-Citramalyl-CoA <=> Acetyl-CoA + Pyruvate (R00237, EC 4.1.3.25). Catalysed by malyl-CoA/(S)-citramalyl-CoA lyase: AL038_08990.
- Acetoacetyl-CoA => Acetyl-CoA. 2 Acetyl-CoA <=> CoA + Acetoacetyl-CoA (R00238, EC 2.3.1.9). Catalysed by acetyl-CoA C-acetyltransferase: AL038_03380, AL038_10000, AL038_13735.
- 10-Formyltetrahydrofolate => 5,10-Methenyltetrahydrofolate. 5,10-Methenyltetrahydrofolate + H2O <=> 10-Formyltetrahydrofolate + H+ (R01655, EC 3.5.4.9). Catalysed by methylenetetrahydrofolate dehydrogenase (NADP+) / methenyltetrahydrofolate cyclohydrolase: folD (AL038_10640).
- 5,10-Methenyltetrahydrofolate => 5,10-Methylenetetrahydrofolate. 5,10-Methylenetetrahydrofolate + NADP+ <=> 5,10-Methenyltetrahydrofolate + NADPH (R01220, EC 1.5.1.5). Catalysed by methylenetetrahydrofolate dehydrogenase (NADP+) / methenyltetrahydrofolate cyclohydrolase: folD.
- 5,10-Methylenetetrahydrofolate => 5-Methyltetrahydrofolate. 5-Methyltetrahydrofolate + NAD+ <=> 5,10-Methylenetetrahydrofolate + NADH + H+ (R07168, EC 1.5.1.54). Catalysed by methylenetetrahydrofolate reductase (NADH): metF (AL038_05355).
- Acetate => Acetyl-CoA. ATP + Acetate + CoA <=> AMP + Diphosphate + Acetyl-CoA (R00235, EC 6.2.1.1). Catalysed by acetyl-CoA synthetase: acs (AL038_07675).

[Modules complete in this genome]
- Phosphate acetyltransferase-acetate kinase pathway, acetyl-CoA => acetate (M00579)
